(R,R)-butane-2,3-diol biosynthesis in Trichoderma reesei QM6a

Class: Polyol metabolism. Proteins placed by automatic annotation (unreviewed entries).

Sub-pathway: (R,R)-butane-2,3-diol from pyruvate
Step 2 of 3: acetolactate decarboxylase (EC 4.1.1.5). Genes: TRIREDRAFT_122501 (G0RN32)
  (2S)-2-acetolactate + H(+) = (R)-acetoin + CO2 [RHEA:21580]
